Organism: Musa balbisiana
Source: MbalbisianaCyc enzyme list, placed on PMN pathways by enzyme name (computationally predicted pathway/genome database)

Reaction steps:
1. L-cysteine + hydrogen cyanide => hydrogen sulfide + 3-cyano-L-alanine + H+ (EC 4.4.1.9)
   enzyme: beta-cyanoalanine synthase, encoded by ITC1587_BCHR5_G13817

Genes (1): ITC1587_BCHR5_G13817

The pathway described above is: cyanide degradation

Identifier: P401-PWY
Pathway class: Degradation/Utilization/Assimilation - Other
Linked pathways: 3-cyano-L-alanine -> cyanide detoxification I; hydrogen cyanide -> ethylene biosynthesis I (plants)
Evidence in the reference record: experimental
References: PMID 10889265, 16593463, 5784950

Summary (from the reference record of this pathway):
General background: Cyanide is a byproduct of the biosynthesis of the plant hormone ethylene. The oxidation of the immediate precursor of ethylene, i.e. 1-aminocyclopropane-1-carboxylic acid produces cyanide which is converted to β-cyanoalanine [PMID 16593463] which is channeled towards asparagine biosynthesis (see cyanide detoxification I). β-cyanoalanine has also been found to be an effective defense molecule against a variety of predators [PMID 5784950]. About the pathway: Because of the catalytic activity of β-cyanoalanine synthase cyanide does not accumulate in plants but is metabolized and directed towards the formation of L-asparagine. The enzyme catalyzing the formation of the non-protein amino acid beta-cyanoalanine from cysteine and cyanide, i.e. β-cyanoalanine synthase has been partially purified and characterized in spinach and <Arabidopsis thaliana [PMID 10889265].
